A KEGG organism pathway
Organism: Clostridium saccharobutylicum (Prokaryotes > Bacteria > Clostridia > Clostridium)
The steps and any description are KEGG's general ones. This genome's genes are matched to them by orthology.

Reaction sequence 1
(1) 5-(2-Hydroxyethyl)-4-methylthiazole => 4-Methyl-5-(2-phosphooxyethyl)thiazole. ATP + 5-(2-Hydroxyethyl)-4-methylthiazole <=> ADP + 4-Methyl-5-(2-phosphooxyethyl)thiazole (R04448, EC 2.7.1.50). Catalysed by hydroxyethylthiazole kinase: thiM (CLSA_c07370).
(2) New starting compound: 4-Amino-5-hydroxymethyl-2-methylpyrimidine => 4-Amino-2-methyl-5-(phosphooxymethyl)pyrimidine. ATP + 4-Amino-5-hydroxymethyl-2-methylpyrimidine <=> ADP + 4-Amino-2-methyl-5-(phosphooxymethyl)pyrimidine (R03471, EC 2.7.1.49). Catalysed by hydroxymethylpyrimidine/phosphomethylpyrimidine kinase: CLSA_c07350.
(3) 4-Amino-2-methyl-5-(phosphooxymethyl)pyrimidine => 4-Amino-5-hydroxymethyl-2-methylpyrimidine diphosphate. ATP + 4-Amino-2-methyl-5-(phosphooxymethyl)pyrimidine <=> ADP + 4-Amino-5-hydroxymethyl-2-methylpyrimidine diphosphate (R04509, EC 2.7.4.7). Catalysed by hydroxymethylpyrimidine/phosphomethylpyrimidine kinase: CLSA_c07350.
(4) 4-Amino-5-hydroxymethyl-2-methylpyrimidine diphosphate + 4-Methyl-5-(2-phosphooxyethyl)thiazole => Thiamin monophosphate. 4-Amino-5-hydroxymethyl-2-methylpyrimidine diphosphate + 4-Methyl-5-(2-phosphooxyethyl)thiazole <=> Diphosphate + Thiamin monophosphate (R03223, EC 2.5.1.3). Catalysed by thiamine-phosphate pyrophosphorylase: thiE (CLSA_c07380).

Reaction sequence 2 (genes listed for only part of it)
(1) Sulfur-carrier protein => Adenylyl-[sulfur-carrier protein]. Sulfur-carrier protein + ATP <=> Adenylyl-[sulfur-carrier protein] + Diphosphate (R07459, EC 2.7.7.73). Catalysed by sulfur carrier protein ThiS adenylyltransferase: thiF (CLSA_c25150).
(2) Adenylyl-[sulfur-carrier protein] => Thiocarboxy-[sulfur-carrier protein]. [Enzyme]-S-sulfanylcysteine + Adenylyl-[sulfur-carrier protein] + Reduced acceptor <=> AMP + Thiocarboxy-[sulfur-carrier protein] + [Enzyme]-cysteine + Acceptor (R07461, EC 2.8.1.4). Catalysed by tRNA uracil 4-sulfurtransferase: thiI (CLSA_c31380).
(3) New starting compound: L-Tyrosine => Iminoglycine. L-Tyrosine + S-Adenosyl-L-methionine + Reduced acceptor <=> Iminoglycine + 4-Cresol + 5'-Deoxyadenosine + L-Methionine + Acceptor (R10246, EC 4.1.99.19). Catalysed by 2-iminoacetate synthase: thiH1 (CLSA_c07640), thiH2 (CLSA_c25130).
(4) 1-Deoxy-D-xylulose 5-phosphate + Iminoglycine + Thiocarboxy-[sulfur-carrier protein] => 2-[(2R,5Z)-2-Carboxy-4-methylthiazol-5(2H)-ylidene]ethyl phosphate. 1-Deoxy-D-xylulose 5-phosphate + Iminoglycine + Thiocarboxy-[sulfur-carrier protein] <=> 2-[(2R,5Z)-2-Carboxy-4-methylthiazol-5(2H)-ylidene]ethyl phosphate + Sulfur-carrier protein + 2 H2O (R10247, EC 2.8.1.10). Catalysed by thiazole synthase: thiG (CLSA_c25140).
(5) 2-[(2R,5Z)-2-Carboxy-4-methylthiazol-5(2H)-ylidene]ethyl phosphate <=> 2-(2-Carboxy-4-methylthiazol-5-yl)ethyl phosphate (R09977, EC 5.3.99.10). Catalysed by thiazole tautomerase (transcriptional regulator TenI): CLSA_c25120.
(6) New starting compound: Aminoimidazole ribotide => 4-Amino-2-methyl-5-(phosphooxymethyl)pyrimidine. Aminoimidazole ribotide + S-Adenosyl-L-methionine <=> 4-Amino-2-methyl-5-(phosphooxymethyl)pyrimidine + 5'-Deoxyadenosine + L-Methionine + Formate + CO (R03472, EC 4.1.99.17). Catalysed by phosphomethylpyrimidine synthase: thiC (CLSA_c07360).
(7) 4-Amino-2-methyl-5-(phosphooxymethyl)pyrimidine => 4-Amino-5-hydroxymethyl-2-methylpyrimidine diphosphate. Reaction R04509 (CLSA_c07350), as in step 3 of reaction sequence 1.
(8) 4-Amino-5-hydroxymethyl-2-methylpyrimidine diphosphate + 2-(2-Carboxy-4-methylthiazol-5-yl)ethyl phosphate => Thiamin monophosphate. 4-Amino-5-hydroxymethyl-2-methylpyrimidine diphosphate + 2-(2-Carboxy-4-methylthiazol-5-yl)ethyl phosphate <=> Thiamin monophosphate + Diphosphate + CO2 (R10712, EC 2.5.1.3). Catalysed by thiamine-phosphate pyrophosphorylase: thiE.
(9) Thiamin monophosphate => Thiamin diphosphate. Reaction R00617. No gene is listed for this step.

Further reactions
Thiamin monophosphate => Thiamine. Thiamin monophosphate + H2O <=> Thiamine + Orthophosphate (R02135, EC 3.1.3.100). Catalysed by ribosome biogenesis GTPase / thiamine phosphate phosphatase: rsgA (CLSA_c13730).
Thiamine => Thiamin diphosphate. ATP + Thiamine <=> AMP + Thiamin diphosphate (R00619, EC 2.7.6.2). Catalysed by thiamine pyrophosphokinase: CLSA_c13750.
Thiamin diphosphate => Thiamin monophosphate. Thiamin diphosphate + H2O <=> Thiamin monophosphate + Orthophosphate (R00615, EC 3.6.1.-). Catalysed by ribosome biogenesis GTPase / thiamine phosphate phosphatase: rsgA.
Thiamin diphosphate => Thiamin triphosphate. Thiamin diphosphate + ADP <=> Thiamin triphosphate + AMP (R11319, EC 2.7.4.3). Catalysed by adenylate kinase: adk (CLSA_c02230).
D-Glyceraldehyde 3-phosphate + Pyruvate => 1-Deoxy-D-xylulose 5-phosphate. Pyruvate + D-Glyceraldehyde 3-phosphate <=> 1-Deoxy-D-xylulose 5-phosphate + CO2 (R05636, EC 2.2.1.7). Catalysed by 1-deoxy-D-xylulose-5-phosphate synthase: dxs1 (CLSA_c17970), dxs2 (CLSA_c26840).
[Enzyme]-cysteine + L-Cysteine => [Enzyme]-S-sulfanylcysteine. [Enzyme]-cysteine + L-Cysteine <=> [Enzyme]-S-sulfanylcysteine + L-Alanine (R07460, EC 2.8.1.7). Catalysed by cysteine desulfurase: iscS1 (CLSA_c13220), iscS2 (CLSA_c31390).

The pathway described above: Thiamine metabolism - Clostridium saccharobutylicum
KEGG pathway csb00730
Class: Metabolism > Metabolism of cofactors and vitamins

Modules complete in this genome
Thiamine salvage pathway, HMP/HET => TMP (M00899)
